Clusters of the STRING functional association network
Organism: Fonticula alba
Each line gives the genes, then the name.

H696_05840, H696_05642, H696_05227, H696_04869, H696_04536, H696_04011, H696_03579, H696_03612, H696_01856, H696_02039, H696_02813, H696_02002, H696_01678, H696_02277, H696_01749, H696_00074, H696_00187, H696_00510 -> Clathrin-coated vesicle, and Guanine-nucleotide dissociation stimulator, CDC24, conserved site
H696_05227, H696_04869, H696_04011, H696_02039, H696_02813, H696_01678, H696_02277, H696_01749, H696_00074, H696_00187 -> AP-2 adaptor complex, and Guanine-nucleotide dissociation stimulator, CDC24, conserved site
H696_04869, H696_04011, H696_02039, H696_02813, H696_00074 -> AP-2 adaptor complex, and Beta-adaptin appendage, C-terminal subdomain
H696_05840, H696_04536, H696_03612, H696_02002, H696_00510 -> Coated pit, and ANTH domain
H696_05209, H696_04257, H696_05116, H696_04259, H696_03607, H696_03049, H696_01905, H696_02294, H696_01502, H696_00188, H696_01580, H696_00541 -> AP-type membrane coat adaptor complex, and Adaptor protein complex, sigma subunit
H696_05116, H696_03607, H696_03049, H696_02294, H696_01502, H696_01580, H696_00541 -> Mixed, incl. AP-3 adaptor complex, and Clathrin adaptor complex, small chain
H696_05209, H696_04257, H696_04259, H696_01905, H696_00188 -> Lysosome Vesicle Biogenesis
H696_06312, H696_06313, H696_05347, H696_05453, H696_04932, H696_03745, H696_03910, H696_03465, H696_03901, H696_02760, H696_01912, H696_03138, H696_01269, H696_01743, H696_01476, H696_01185, H696_00093, H696_01722 -> Retromer complex, and Phox homology
H696_06312, H696_06313, H696_05347, H696_03745, H696_03465, H696_01912, H696_01743, H696_01185, H696_00093, H696_01722 -> Retromer complex, and Rab-GTPase-TBC domain
H696_06313, H696_05347, H696_01743, H696_01185, H696_01722 -> Retromer complex
H696_05453, H696_04932, H696_03910, H696_03138, H696_01269, H696_01476 -> PhoX homologous domain, present in p47phox and p40phox., and Dynamin
H696_06225, H696_06075, H696_05848, H696_05746, H696_06152, H696_05587, H696_04808, H696_05030, H696_04014, H696_02896, H696_03090, H696_03106, H696_03617, H696_01262, H696_01159, H696_01625, H696_01603, H696_02451, H696_02478 -> Peptidase M28 family, and Alpha/beta hydrolase fold
H696_06225, H696_06075, H696_05848, H696_05746, H696_06152, H696_02896, H696_03090, H696_03617, H696_01262, H696_01159, H696_01625, H696_01603, H696_02451 -> Peptidase M28 family, and Carboxylesterase, type B
H696_06225, H696_05848, H696_05746, H696_02896, H696_01625, H696_02451 -> Carboxylesterase, type B, and Peptidase M28 family
H696_06075, H696_06152, H696_03090, H696_03617, H696_01262, H696_01159 -> Peptidase M28 family, and Metabolism of fat-soluble vitamins
H696_06339, H696_06338, H696_05849, H696_05569, H696_04954, H696_04390, H696_04761, H696_03746, H696_03795, H696_03815, H696_03778, H696_03945, H696_03294, H696_03944, H696_02565, H696_02759, H696_02791, H696_02905, H696_02892, H696_02765, H696_02091, H696_02874, H696_02509, H696_02388, H696_02424, H696_02508, H696_02153, H696_01644, H696_01742, H696_00121, H696_00528, H696_00527, H696_00708, H696_00747, H696_01004, H696_00628, H696_00749, H696_00750, H696_00838, H696_00525 -> ABC-type transporter activity, and peptidyl-L-cysteine S-palmitoylation
H696_06339, H696_06338, H696_05849, H696_05569, H696_04954, H696_04390, H696_04761, H696_03746, H696_03795, H696_03815, H696_03945, H696_03294, H696_03944, H696_02759, H696_02791, H696_02765, H696_02091, H696_02874, H696_02388, H696_02153, H696_01742, H696_00121, H696_00528, H696_00527, H696_00708, H696_01004, H696_00628, H696_00750, H696_00525 -> ABC-type transporter activity
H696_06339, H696_06338, H696_05849, H696_04390, H696_04761, H696_03746, H696_03795, H696_03815, H696_03945, H696_03294, H696_03944, H696_02759, H696_02765, H696_02091, H696_02874, H696_02388, H696_02153, H696_01742, H696_00121, H696_00528, H696_00527, H696_01004, H696_00628, H696_00525 -> ABC transporter type 1, transmembrane domain superfamily, and ABC-2 type transporter
H696_06339, H696_06338, H696_05849, H696_04390, H696_04761, H696_03746, H696_03945, H696_03294, H696_03944, H696_02759, H696_02765, H696_02091, H696_02874, H696_02388, H696_00528, H696_00527, H696_01004, H696_00628, H696_00525 -> Type 1 protein exporter, and Cysteine-type endopeptidase activity
H696_06338, H696_05849, H696_04390, H696_04761, H696_03746, H696_03945, H696_03294, H696_02765, H696_02388, H696_00528, H696_00527, H696_01004, H696_00525 -> Type 1 protein exporter, and DNA polymerase zeta catalytic subunit
H696_05849, H696_03294, H696_02765, H696_02388, H696_00528, H696_01004, H696_00525 -> ABC transporter transmembrane region
H696_06338, H696_04390, H696_04761, H696_03746, H696_03945, H696_00527 -> Type 1 protein exporter, and DNA polymerase zeta catalytic subunit
H696_06339, H696_03944, H696_02759, H696_02091, H696_02874, H696_00628 -> ABC transporter type 1, transmembrane domain superfamily, and MacB, ATP-binding domain
H696_03778, H696_02892, H696_02509, H696_02508, H696_01644, H696_00838 -> ABC transporter A, and peptidyl-L-cysteine S-palmitoylation
H696_06308, H696_05262, H696_03405, H696_02555, H696_03651, H696_02326, H696_02438, H696_02440, H696_01762, H696_00333, H696_00851, H696_00618 -> Mixed, incl. Oxysterol-binding protein, and CRAL/TRIO, N-terminal domain superfamily
H696_03405, H696_03651, H696_02440, H696_01762, H696_00851 -> Haemolysin-III related, and Oxysterol-binding protein, conserved site
H696_05828, H696_05898, H696_05751, H696_05155, H696_04699, H696_04700, H696_04863, H696_05265, H696_04967, H696_04444, H696_04239, H696_03986, H696_04140, H696_04457, H696_04502, H696_03949, H696_03689, H696_04147, H696_02656, H696_04063, H696_04138, H696_02864, H696_02999, H696_03029, H696_01836, H696_03137, H696_01877, H696_02738, H696_02391, H696_02400, H696_02500, H696_02133, H696_01175, H696_01472, H696_01084, H696_01211, H696_02263, H696_01241, H696_00108, H696_00221, H696_01210, H696_00455, H696_00579, H696_00559, H696_00270, H696_00381, H696_01766, H696_00481, H696_00860, H696_00494, H696_00643, H696_00290 -> Mixed, incl. Valine, leucine and isoleucine degradation, and Lipid oxidation
H696_05828, H696_05898, H696_05751, H696_05155, H696_04699, H696_04700, H696_04863, H696_04967, H696_04444, H696_04239, H696_03986, H696_04140, H696_04457, H696_04502, H696_03949, H696_03689, H696_04063, H696_04138, H696_02864, H696_02999, H696_03137, H696_01877, H696_02738, H696_02391, H696_02400, H696_02500, H696_02133, H696_01175, H696_01084, H696_01211, H696_02263, H696_01241, H696_00108, H696_00221, H696_00455, H696_00559, H696_00270, H696_01766, H696_00481, H696_00860, H696_00494, H696_00643, H696_00290 -> Valine, leucine and isoleucine degradation, and Lipid oxidation
H696_05828, H696_05898, H696_05751, H696_05155, H696_04699, H696_04700, H696_04863, H696_04967, H696_04444, H696_04239, H696_03986, H696_04457, H696_04502, H696_03949, H696_03689, H696_04138, H696_02864, H696_02999, H696_03137, H696_01877, H696_02738, H696_02391, H696_02400, H696_02133, H696_01175, H696_01084, H696_01211, H696_01241, H696_00108, H696_00221, H696_00455, H696_00559, H696_01766, H696_00481, H696_00860, H696_00494, H696_00643 -> Valine, leucine and isoleucine degradation, and Lipid oxidation
H696_05898, H696_05155, H696_04699, H696_04700, H696_04863, H696_04967, H696_04444, H696_04239, H696_03986, H696_04457, H696_04502, H696_03949, H696_03689, H696_02999, H696_03137, H696_01877, H696_02738, H696_02391, H696_02133, H696_01084, H696_01241, H696_00108, H696_00221, H696_00455, H696_00559, H696_01766, H696_00481, H696_00860, H696_00643 -> Mixed, incl. Fatty acid beta-oxidation, and Acyl-CoA dehydrogenase, C-terminal domain
H696_05155, H696_04699, H696_04700, H696_04863, H696_04967, H696_04444, H696_04239, H696_03986, H696_04457, H696_04502, H696_03949, H696_03137, H696_02391, H696_02133, H696_01084, H696_01241, H696_00108, H696_00221, H696_00455, H696_01766, H696_00481, H696_00860 -> Fatty acid beta-oxidation, and Acyl-CoA dehydrogenase, C-terminal domain
H696_05155, H696_04700, H696_04967, H696_04239, H696_03986, H696_04457, H696_04502, H696_03949, H696_03137, H696_02391, H696_01241, H696_00108, H696_00221, H696_00455, H696_01766, H696_00481, H696_00860 -> Beta oxidation of octanoyl-CoA to hexanoyl-CoA, and Acyl-CoA dehydrogenase, C-terminal domain
H696_05155, H696_04700, H696_04967, H696_04457, H696_04502, H696_03949, H696_03137, H696_01241, H696_00221, H696_00455, H696_00481 -> Beta oxidation of octanoyl-CoA to hexanoyl-CoA, and acyl-CoA dehydrogenase activity
H696_04700, H696_04967, H696_03137, H696_00221, H696_00481 -> Thiolase, active site, and Acyl-CoA dehydrogenase, conserved site
H696_06253, H696_05733, H696_04759, H696_04870, H696_05026, H696_04421, H696_04746, H696_03893, H696_04221, H696_04048, H696_03770, H696_04106, H696_04417, H696_04045, H696_04114, H696_03445, H696_03500, H696_03527, H696_04115, H696_02583, H696_01846, H696_03077, H696_02260, H696_01052, H696_02186, H696_01212, H696_01266, H696_02363, H696_00204, H696_01643, H696_01698, H696_00472, H696_00576 -> Mixed, incl. RHO GTPases Activate WASPs and WAVEs, and Formin, FH2 domain
H696_05828, H696_05751, H696_04138, H696_02864, H696_02400, H696_01175, H696_01211, H696_00494 -> Biotin transport and metabolism, and Synthesis of Ketone Bodies
H696_04759, H696_04870, H696_05026, H696_04421, H696_04746, H696_03893, H696_04048, H696_04106, H696_04045, H696_03445, H696_03500, H696_03527, H696_01846, H696_03077, H696_02186, H696_01212, H696_01266, H696_00204, H696_01643, H696_01698 -> Mixed, incl. Formin, FH2 domain, and Fes/CIP4, and EFC/F-BAR homology domain
H696_04759, H696_05026, H696_04746, H696_04048, H696_04106, H696_04045, H696_03445, H696_01846, H696_03077, H696_02186, H696_01212, H696_01698 -> Mixed, incl. Formin, FH2 domain, and RHOQ GTPase cycle
H696_04140, H696_02500, H696_02263, H696_00270, H696_00290 -> Beta-oxidation of pristanoyl-CoA, and Peroxidase
H696_05026, H696_04746, H696_04106, H696_03445, H696_03077 -> Formin, FH2 domain, and Sequestering of actin monomers
